Glycine biosynthesis in Agrobacterium bohemicum

Class: Amino-acid biosynthesis. Proteins placed by automatic annotation (unreviewed entries).

Sub-pathway: glycine from L-serine
Step 1 of 1: glycine hydroxymethyltransferase (EC 2.1.2.1). Genes: glyA (ATO67_05610, A0A135P3X6)
  (6R)-5,10-methylene-5,6,7,8-tetrahydrofolate + glycine + H2O = (6S)-5,6,7,8-tetrahydrofolate + L-serine [RHEA:15481]
